Organism: Delftia acidovorans SPH-1, genome GCF_000018665.1 (Betaproteobacteria); 2 of 3 orthologous groups of one pathway present.

- SrkA, Homoserine kinase (COG2334; EC 2.7.1.39): DACI_RS06045 (WP_012203124.1, 354 aa), DACI_RS26925 (WP_012207125.1, 318 aa)
  L-homoserine + ATP = O-phospho-L-homoserine + ADP + H(+)
- ThrC, Threonine synthase (COG0498; EC 4.2.3.1): DACI_RS26370 (WP_012207017.1, 475 aa)
  O-phospho-L-homoserine + H2O = L-threonine + phosphate
Not found in this genome: ThrB (COG0083)

Pathway or system: Threonine biosynthesis.
